Pathway: Starch and sucrose metabolism - Crocodylus porosus (Australian saltwater crocodile)
KEGG pathway cpoo00500
Organism: Crocodylus porosus (Australian saltwater crocodile) (Eukaryotes > Animals > Reptiles > Crocodylia)
The steps and any description are KEGG's general ones. This genome's genes are matched to them by orthology.
Class: Metabolism > Carbohydrate metabolism

[Glycogen biosynthesis, glucose-1P => glycogen/starch (module M00854, complete in this genome)]
Step 1: D-Glucose 1-phosphate => UDP-glucose. UTP + D-Glucose 1-phosphate <=> Diphosphate + UDP-glucose (R00289, EC 2.7.7.9). Catalysed by UTP--glucose-1-phosphate uridylyltransferase: UGP2 (109319552).
Step 2: UDP-glucose => Amylose. UDP-glucose + Amylose <=> UDP + Amylose (R00292, EC 2.4.1.11). Catalysed by glycogen synthase: GYS1 (109320804), GYS2 (109316386); glycogenin: GYG1 (109308259).
Step 3: From the substrate of step 1: D-Glucose 1-phosphate => ADP-glucose. Reaction R00948. No gene is listed for this step.
Step 4: ADP-glucose => Amylose. Reaction R02421. No gene is listed for this step.
Step 5: Amylose <=> Starch (R02110, EC 2.4.1.18). Catalysed by 1,4-alpha-glucan branching enzyme: GBE1 (109305694).

[Glycogen degradation, glycogen => glucose-6P (module M00855, complete in this genome)]
Step 1: Starch => D-Glucose 1-phosphate. Starch + Orthophosphate <=> Amylose + D-Glucose 1-phosphate (R02111, EC 2.4.1.1). Catalysed by glycogen phosphorylase: PYGL (109320712), PYGB (109319033); glycogen debranching enzyme: AGL (109306970).
Step 2: D-Glucose 1-phosphate <=> D-Glucose 6-phosphate (R08639, EC 5.4.2.2). Catalysed by phosphoglucomutase: PGM1 (109307555).

[Further reactions]
  D-Glucose => D-Glucose 6-phosphate. ATP + D-Glucose <=> ADP + D-Glucose 6-phosphate (R00299, EC 2.7.1.1). Catalysed by hexokinase: HK3 (109310239), HK2 (109317350), HKDC1 (109312472), HK1 (109312473).
  D-Glucose 6-phosphate => D-Glucose. D-Glucose 6-phosphate + H2O <=> D-Glucose + Orthophosphate (R00303, EC 3.1.3.9). Catalysed by glucose-6-phosphatase: G6PC2 (109322490), 109320391, 109320392.
  alpha,alpha-Trehalose => D-Glucose. alpha,alpha-Trehalose + H2O <=> 2 D-Glucose (R00010, EC 3.2.1.28). Catalysed by alpha,alpha-trehalase: TREH (109318103).
  D-Glucose 6-phosphate <=> D-Fructose 6-phosphate (R00771, EC 5.3.1.9). Catalysed by glucose-6-phosphate isomerase: GPI (109310606).
  D-Glucose 1-phosphate => alpha-D-Glucose 1,6-bisphosphate. 3-Phospho-D-glyceroyl phosphate + D-Glucose 1-phosphate <=> 3-Phospho-D-glycerate + alpha-D-Glucose 1,6-bisphosphate (R01660, EC 2.7.1.106). Catalysed by glucose-1,6-bisphosphate synthase: PGM2L1 (109306910).
  Starch => D-Glucose. Starch + H2O <=> D-Glucose + Starch (R01790, EC 3.2.1.3). Catalysed by maltase-glucoamylase: SI (109308399).
  Maltose => D-Glucose. Maltose + H2O <=> 2 D-Glucose (R00028, EC 3.2.1.20). Catalysed by alpha-glucosidase: 109315999; maltase-glucoamylase: SI; lysosomal alpha-glucosidase: 109314734, GAA (109315191); neutral alpha-glucosidase C: GANC (109321299).
  Dextrin => D-Glucose. Dextrin + H2O <=> D-Glucose + Dextrin (R01791, EC 3.2.1.3). Catalysed by maltase-glucoamylase: SI.
  UDP-glucose => D-Glucose 1-phosphate. UDP-glucose + H2O <=> UMP + D-Glucose 1-phosphate (R00287, EC 3.6.1.9). Catalysed by ectonucleotide pyrophosphatase/phosphodiesterase family member 1/3: ENPP3 (109312020), ENPP1 (109312021).
  Sucrose => D-Glucose + D-Fructose. Sucrose + H2O <=> D-Fructose + D-Glucose (R00801, EC 3.2.1.20). Catalysed by alpha-glucosidase: 109315999; maltase-glucoamylase: SI; lysosomal alpha-glucosidase: 109314734, GAA; neutral alpha-glucosidase C: GANC.
  D-Fructose => D-Fructose 6-phosphate. ATP + D-Fructose <=> ADP + D-Fructose 6-phosphate (R00760, EC 2.7.1.1). Catalysed by hexokinase: HK3, HK2, HKDC1, HK1.

[Other genes on the map]
  PGM2 (109322125): phosphoglucomutase-2 [K15779; EC 5.4.2.2, 5.4.2.7]

[Modules complete in this genome]
  Glycogen degradation, glycogen => glucose-6P (M00855)
  Glycogen biosynthesis, glucose-1P => glycogen/starch (M00854)
